A KEGG organism pathway
Organism: Staphylococcus pettenkoferi (Prokaryotes > Bacteria > Bacilli > Staphylococcus)
Genes are placed on KEGG's reference pathway by orthology. The organism may not use every step.

Reactions
- UDP-N-acetyl-alpha-D-glucosamine => UDP-N-acetyl-3-(1-carboxyvinyl)-D-glucosamine. Phosphoenolpyruvate + UDP-N-acetyl-alpha-D-glucosamine <=> UDP-N-acetyl-3-(1-carboxyvinyl)-D-glucosamine + Orthophosphate (R00660, EC 2.5.1.7). Catalysed by UDP-N-acetylglucosamine 1-carboxyvinyltransferase: murA (CEP67_04515), CEP67_04645.
- UDP-N-acetyl-3-(1-carboxyvinyl)-D-glucosamine => UDP-N-acetylmuramate. UDP-N-acetylmuramate + NAD+ <=> UDP-N-acetyl-3-(1-carboxyvinyl)-D-glucosamine + NADH + H+ (R03191, EC 1.3.1.98). Catalysed by UDP-N-acetylmuramate dehydrogenase: murB (CEP67_10650).
- UDP-N-acetylmuramate => UDP-N-acetylmuramoyl-L-alanine. ATP + UDP-N-acetylmuramate + L-Alanine <=> ADP + Orthophosphate + UDP-N-acetylmuramoyl-L-alanine (R03193, EC 6.3.2.8). Catalysed by UDP-N-acetylmuramate--alanine ligase: CEP67_03145.
- UDP-N-acetylmuramoyl-L-alanine => UDP-N-acetylmuramoyl-L-alanyl-D-glutamate. ATP + UDP-N-acetylmuramoyl-L-alanine + D-Glutamate <=> ADP + Orthophosphate + UDP-N-acetylmuramoyl-L-alanyl-D-glutamate (R02783, EC 6.3.2.9). Catalysed by UDP-N-acetylmuramoylalanine--D-glutamate ligase: CEP67_00615.
- UDP-N-acetylmuramoyl-L-alanyl-D-glutamate => UDP-N-acetylmuramoyl-L-alanyl-gamma-D-glutamyl-L-lysine. ATP + UDP-N-acetylmuramoyl-L-alanyl-D-glutamate + L-Lysine <=> ADP + Orthophosphate + UDP-N-acetylmuramoyl-L-alanyl-gamma-D-glutamyl-L-lysine (R02786, EC 6.3.2.7). Catalysed by UDP-N-acetylmuramoyl-L-alanyl-D-glutamate-L-lysine ligase: CEP67_11885.
- UDP-N-acetylmuramoyl-L-alanyl-gamma-D-glutamyl-L-lysine + D-Alanyl-D-alanine => UDPMurNAc(oyl-L-Ala-D-gamma-Glu-L-Lys-D-Ala-D-Ala). ATP + UDP-N-acetylmuramoyl-L-alanyl-gamma-D-glutamyl-L-lysine + D-Alanyl-D-alanine <=> ADP + Orthophosphate + UDPMurNAc(oyl-L-Ala-D-gamma-Glu-L-Lys-D-Ala-D-Ala) (R04573, EC 6.3.2.10). Catalysed by UDP-N-acetylmuramoyl-tripeptide--D-alanyl-D-alanine ligase: CEP67_04395.
- UDPMurNAc(oyl-L-Ala-D-gamma-Glu-L-Lys-D-Ala-D-Ala) + di-trans,poly-cis-Undecaprenyl phosphate => MurAc(oyl-L-Ala-D-gamma-Glu-L-Lys-D-Ala-D-Ala)-diphospho-undecaprenol. UDPMurNAc(oyl-L-Ala-D-gamma-Glu-L-Lys-D-Ala-D-Ala) + di-trans,poly-cis-Undecaprenyl phosphate <=> UMP + MurAc(oyl-L-Ala-D-gamma-Glu-L-Lys-D-Ala-D-Ala)-diphospho-undecaprenol (R05629, EC 2.7.8.13). Catalysed by phospho-N-acetylmuramoyl-pentapeptide-transferase: CEP67_00610.
- MurAc(oyl-L-Ala-D-gamma-Glu-L-Lys-D-Ala-D-Ala)-diphospho-undecaprenol => Undecaprenyl-diphospho-N-acetylmuramoyl-(N-acetylglucosamine)-L-alanyl-gamma-D-glutamyl-L-lysyl-D-alanyl-D-alanine. MurAc(oyl-L-Ala-D-gamma-Glu-L-Lys-D-Ala-D-Ala)-diphospho-undecaprenol + UDP-N-acetyl-alpha-D-glucosamine <=> Undecaprenyl-diphospho-N-acetylmuramoyl-(N-acetylglucosamine)-L-alanyl-gamma-D-glutamyl-L-lysyl-D-alanyl-D-alanine + UDP (R05662, EC 2.4.1.227). Catalysed by UDP-N-acetylglucosamine--N-acetylmuramyl-(pentapeptide) pyrophosphoryl-undecaprenol N-acetylglucosamine transferase: CEP67_01675.
- Undecaprenyl-diphospho-N-acetylmuramoyl-(N-acetylglucosamine)-L-alanyl-gamma-D-glutamyl-L-lysyl-D-alanyl-D-alanine => Undecaprenyl-diphospho-N-acetylmuramoyl-(N-acetylglucosamine)-L-alanyl-D-isoglutaminyl-L-lysyl-D-alanyl-D-alanine. ATP + Undecaprenyl-diphospho-N-acetylmuramoyl-(N-acetylglucosamine)-L-alanyl-gamma-D-glutamyl-L-lysyl-D-alanyl-D-alanine + Ammonia <=> ADP + Orthophosphate + Undecaprenyl-diphospho-N-acetylmuramoyl-(N-acetylglucosamine)-L-alanyl-D-isoglutaminyl-L-lysyl-D-alanyl-D-alanine (R05030, EC 6.3.5.13). Catalysed by lipid II isoglutaminyl synthase (glutamine-hydrolysing): CEP67_03890; lipid II isoglutaminyl synthase (glutamine-hydrolysing): CEP67_03895.
- Undecaprenyl-diphospho-N-acetylmuramoyl-(N-acetylglucosamine)-L-alanyl-D-isoglutaminyl-L-lysyl-D-alanyl-D-alanine => Undecaprenyl-diphospho-N-acetylmuramoyl-(N-acetylglucosamine)-L-alanyl-D-isoglutaminyl-L-lysyl-(glycyl)-D-alanyl-D-alanine. Glycyl-tRNA(Gly) + Undecaprenyl-diphospho-N-acetylmuramoyl-(N-acetylglucosamine)-L-alanyl-D-isoglutaminyl-L-lysyl-D-alanyl-D-alanine <=> tRNA(Gly) + Undecaprenyl-diphospho-N-acetylmuramoyl-(N-acetylglucosamine)-L-alanyl-D-isoglutaminyl-L-lysyl-(glycyl)-D-alanyl-D-alanine (R08776, EC 2.3.2.16). Catalysed by peptidoglycan pentaglycine glycine transferase (the first glycine): CEP67_05210.
- Undecaprenyl-diphospho-N-acetylmuramoyl-(N-acetylglucosamine)-L-alanyl-D-isoglutaminyl-L-lysyl-(glycyl)-D-alanyl-D-alanine => Undecaprenyl-diphospho-N-acetylmuramoyl-(N-acetylglucosamine)-L-alanyl-D-isoglutaminyl-L-lysyl-(glycyl)3-D-alanyl-D-alanine. 2 Glycyl-tRNA(Gly) + Undecaprenyl-diphospho-N-acetylmuramoyl-(N-acetylglucosamine)-L-alanyl-D-isoglutaminyl-L-lysyl-(glycyl)-D-alanyl-D-alanine <=> 2 tRNA(Gly) + Undecaprenyl-diphospho-N-acetylmuramoyl-(N-acetylglucosamine)-L-alanyl-D-isoglutaminyl-L-lysyl-(glycyl)3-D-alanyl-D-alanine (R08777, EC 2.3.2.17). Catalysed by peptidoglycan pentaglycine glycine transferase (the second and third glycine): CEP67_01500.
- Undecaprenyl-diphospho-N-acetylmuramoyl-(N-acetylglucosamine)-L-alanyl-D-isoglutaminyl-L-lysyl-(glycyl)3-D-alanyl-D-alanine => Undecaprenyl-diphospho-N-acetylmuramoyl-(N-acetylglucosamine)-L-alanyl-D-isoglutaminyl-L-lysyl-(glycyl)5-D-alanyl-D-alanine. 2 Glycyl-tRNA(Gly) + Undecaprenyl-diphospho-N-acetylmuramoyl-(N-acetylglucosamine)-L-alanyl-D-isoglutaminyl-L-lysyl-(glycyl)3-D-alanyl-D-alanine <=> 2 tRNA(Gly) + Undecaprenyl-diphospho-N-acetylmuramoyl-(N-acetylglucosamine)-L-alanyl-D-isoglutaminyl-L-lysyl-(glycyl)5-D-alanyl-D-alanine (R08778, EC 2.3.2.18). Catalysed by peptidoglycan pentaglycine glycine transferase (the fourth and fifth glycine): CEP67_01505.
- UDP-N-acetylmuramoyl-L-alanyl-gamma-D-glutamyl-meso-2,6-diaminopimelate + D-Alanyl-D-alanine => UDP-N-acetylmuramoyl-L-alanyl-D-glutamyl-6-carboxy-L-lysyl-D-alanyl-D-alanine. ATP + UDP-N-acetylmuramoyl-L-alanyl-gamma-D-glutamyl-meso-2,6-diaminopimelate + D-Alanyl-D-alanine <=> ADP + Orthophosphate + UDP-N-acetylmuramoyl-L-alanyl-D-glutamyl-6-carboxy-L-lysyl-D-alanyl-D-alanine (R04617, EC 6.3.2.10). Catalysed by UDP-N-acetylmuramoyl-tripeptide--D-alanyl-D-alanine ligase: CEP67_04395.
- UDP-N-acetylmuramoyl-L-alanyl-D-glutamyl-6-carboxy-L-lysyl-D-alanyl-D-alanine + di-trans,poly-cis-Undecaprenyl phosphate => Undecaprenyl-diphospho-N-acetylmuramoyl-L-alanyl-D-glutamyl-meso-2,6-diaminopimeloyl-D-alanyl-D-alanine. UDP-N-acetylmuramoyl-L-alanyl-D-glutamyl-6-carboxy-L-lysyl-D-alanyl-D-alanine + di-trans,poly-cis-Undecaprenyl phosphate <=> UMP + Undecaprenyl-diphospho-N-acetylmuramoyl-L-alanyl-D-glutamyl-meso-2,6-diaminopimeloyl-D-alanyl-D-alanine (R05630, EC 2.7.8.13). Catalysed by phospho-N-acetylmuramoyl-pentapeptide-transferase: CEP67_00610.
- Undecaprenyl-diphospho-N-acetylmuramoyl-L-alanyl-D-glutamyl-meso-2,6-diaminopimeloyl-D-alanyl-D-alanine => Undecaprenyl-diphospho-N-acetylmuramoyl-(N-acetylglucosamine)-L-alanyl-D-glutamyl-meso-2,6-diaminopimeloyl-D-alanyl-D-alanine. Undecaprenyl-diphospho-N-acetylmuramoyl-L-alanyl-D-glutamyl-meso-2,6-diaminopimeloyl-D-alanyl-D-alanine + UDP-N-acetyl-alpha-D-glucosamine <=> Undecaprenyl-diphospho-N-acetylmuramoyl-(N-acetylglucosamine)-L-alanyl-D-glutamyl-meso-2,6-diaminopimeloyl-D-alanyl-D-alanine + UDP (R05032, EC 2.4.1.227). Catalysed by UDP-N-acetylglucosamine--N-acetylmuramyl-(pentapeptide) pyrophosphoryl-undecaprenol N-acetylglucosamine transferase: CEP67_01675.
- UDP-N-acetyl-3-(1-carboxyvinyl)-D-glucosamine => UDP-N-acetylmuramate. UDP-N-acetylmuramate + NADP+ <=> UDP-N-acetyl-3-(1-carboxyvinyl)-D-glucosamine + NADPH + H+ (R03192, EC 1.3.1.98). Catalysed by UDP-N-acetylmuramate dehydrogenase: murB.
- D-Alanine <=> D-Alanyl-D-alanine. ATP + 2 D-Alanine <=> ADP + Orthophosphate + D-Alanyl-D-alanine (R01150, EC 6.3.2.4). Catalysed by D-alanine-D-alanine ligase: CEP67_04400.
- di-trans,poly-cis-Undecaprenol => di-trans,poly-cis-Undecaprenyl phosphate. ATP + di-trans,poly-cis-Undecaprenol <=> ADP + di-trans,poly-cis-Undecaprenyl phosphate (R05626, EC 2.7.1.66). Catalysed by undecaprenol kinase: CEP67_02315.
- trans,trans-Farnesyl diphosphate => di-trans,poly-cis-Undecaprenyl diphosphate. trans,trans-Farnesyl diphosphate + 8 Isopentenyl diphosphate <=> di-trans,poly-cis-Undecaprenyl diphosphate + 8 Diphosphate (R06447, EC 2.5.1.31). Catalysed by undecaprenyl diphosphate synthase: CEP67_00990.
- di-trans,poly-cis-Undecaprenyl diphosphate => di-trans,poly-cis-Undecaprenyl phosphate. di-trans,poly-cis-Undecaprenyl diphosphate + H2O <=> di-trans,poly-cis-Undecaprenyl phosphate + Orthophosphate (R05627, EC 3.6.1.27). Catalysed by undecaprenyl-diphosphatase: CEP67_10385.

Other genes on the map
- CEP67_01805: penicillin-binding protein [K05366; EC 2.4.99.28, 3.4.16.4]
- CEP67_00405: FtsW/RodA/SpoVE family cell cycle protein [K03588; EC 2.4.99.28]
- CEP67_04405: rod shape-determining protein RodA [K05837; EC 2.4.99.28]
- CEP67_10200: DUF1958 domain-containing protein [K07258; EC 3.4.16.4]
- CEP67_11570: DUF1958 domain-containing protein [K07258; EC 3.4.16.4]
- CEP67_03100: penicillin-binding protein [K12551; EC 2.4.99.28]
- CEP67_03805: glycosyltransferase [K04478; EC 2.4.99.28]
- CEP67_00605: PASTA domain-containing protein [K12552; EC 3.4.-.-]
- CEP67_02235: penicillin-binding protein 2 [K12553; EC 3.4.-.-]

Name of this pathway: Peptidoglycan biosynthesis - Staphylococcus pettenkoferi
KEGG pathway spet00550
Class: Metabolism > Glycan biosynthesis and metabolism
